Protein homeostasis > autophagy > phagophore expansion > membrane shuttling
Lotus japonicus, MapMan bin assignment (MapMan store resource 543)

Identifier: 19.3.3.5
Parent bin: Protein homeostasis > autophagy > phagophore expansion
Child terms with annotated genes: Protein homeostasis > autophagy > phagophore expansion > membrane shuttling > ATG9-2-18 membrane-recruiting complex (11)

Protein homeostasis > autophagy > phagophore expansion > membrane shuttling > ATG9-2-18 membrane-recruiting complex (11):
- lotjagi1g1v0304000
- lotjagi1g1v0710400
- lotjagi1g1v0732300
- lotjagi1g1v0766700
- lotjagi3g1v0235400
- lotjagi4g1v0073100
- lotjagi4g1v0292100
- lotjagi5g1v0179800
- lotjagi5g1v0218000
- lotjagi5g1v0222700
- lotjagi5g1v0252300
